Pyruvate metabolism - Parabacteroides vesiculifaciens ASD2025
KEGG pathway pves00620
Organism: Parabacteroides vesiculifaciens ASD2025
Genes are placed on KEGG's reference pathway by orthology. The organism may not use every step.
Only part of this genome's gene assignments is listed here.
Class: Metabolism > Carbohydrate metabolism

[Pyruvate oxidation, pyruvate => acetyl-CoA (module M00307, complete in this genome)]
1) Pyruvate + Thiamin diphosphate => 2-(alpha-Hydroxyethyl)thiamine diphosphate. Reaction R00014.
2) 2-(alpha-Hydroxyethyl)thiamine diphosphate + Enzyme N6-(lipoyl)lysine => [Dihydrolipoyllysine-residue acetyltransferase] S-acetyldihydrolipoyllysine + Thiamin diphosphate. Reaction R03270.
3) [Dihydrolipoyllysine-residue acetyltransferase] S-acetyldihydrolipoyllysine <=> Acetyl-CoA + Enzyme N6-(dihydrolipoyl)lysine. Reaction R02569.
  Alternative to steps 1-3: Pyruvate => Acetyl-CoA. Pyruvate + CoA + NAD+ <=> Acetyl-CoA + CO2 + NADH + H+ (R00209, EC 1.2.1.104). Catalysed by dihydrolipoyl dehydrogenase: lpdA (ACPYIV_06660), lpdA (ACPYIV_15815). Alternatively: 2 Reduced ferredoxin + Acetyl-CoA + CO2 + 2 H+ <=> 2 Oxidized ferredoxin + Pyruvate + CoA (R01196, EC 1.2.7.1). Catalysed by pyruvate-ferredoxin/flavodoxin oxidoreductase: nifJ (ACPYIV_03960). Alternatively: Pyruvate + CoA + Oxidized flavodoxin <=> Acetyl-CoA + CO2 + Reduced flavodoxin (R10866, EC 1.2.8.1). Catalysed by pyruvate-ferredoxin/flavodoxin oxidoreductase: nifJ.
4) Enzyme N6-(dihydrolipoyl)lysine <=> Enzyme N6-(lipoyl)lysine. Enzyme N6-(dihydrolipoyl)lysine + NAD+ <=> Enzyme N6-(lipoyl)lysine + NADH + H+ (R07618, EC 1.8.1.4). Catalysed by dihydrolipoyl dehydrogenase: lpdA.

[Further reactions]
  Pyruvate <=> Phosphoenolpyruvate. ATP + Pyruvate + Orthophosphate <=> AMP + Phosphoenolpyruvate + Diphosphate (R00206, EC 2.7.9.1). Catalysed by pyruvate, orthophosphate dikinase: ppdK (ACPYIV_06055).
  Acetyl-CoA <=> Acetyl phosphate. Acetyl-CoA + Orthophosphate <=> CoA + Acetyl phosphate (R00230, EC 2.3.1.8). Catalysed by phosphate acetyltransferase: pta (ACPYIV_17720).
  Phosphoenolpyruvate => Pyruvate. ATP + Pyruvate <=> ADP + Phosphoenolpyruvate (R00200, EC 2.7.1.40). Catalysed by pyruvate kinase: pyk (ACPYIV_18600).
  Acetyl-CoA + Formate <=> Pyruvate. Acetyl-CoA + Formate <=> CoA + Pyruvate (R00212, EC 2.3.1.54). Catalysed by formate C-acetyltransferase: pflB (ACPYIV_19165).
  Acetyl-CoA => Malonyl-CoA. ATP + Acetyl-CoA + HCO3- <=> ADP + Orthophosphate + Malonyl-CoA (R00742, EC 6.4.1.2). Catalysed by acetyl-CoA carboxylase, biotin carboxylase subunit: accC (ACPYIV_04450).
  Phosphoenolpyruvate => Pyruvate. Nucleoside triphosphate + Pyruvate <=> NDP + Phosphoenolpyruvate (R02320, EC 2.7.1.40). Catalysed by pyruvate kinase: pyk.
  (S)-Malate <=> Fumarate. (S)-Malate <=> Fumarate + H2O (R01082, EC 4.2.1.2). Catalysed by fumarate hydratase, class II: fumC (ACPYIV_20085).
  Methylglyoxal => Pyruvate. Methylglyoxal + NAD+ + H2O <=> Pyruvate + NADH + H+ (R00203, EC 1.2.1.22). Catalysed by lactaldehyde dehydrogenase / glycolaldehyde dehydrogenase: aldA (ACPYIV_05980).
  (S)-Lactaldehyde => (S)-Lactate. (S)-Lactaldehyde + NAD+ + H2O <=> (S)-Lactate + NADH + H+ (R01446, EC 1.2.1.22). Catalysed by lactaldehyde dehydrogenase / glycolaldehyde dehydrogenase: aldA.

[Modules complete in this genome]
  Phosphate acetyltransferase-acetate kinase pathway, acetyl-CoA => acetate (M00579)
  Pyruvate oxidation, pyruvate => acetyl-CoA (M00307)
